# Valine, leucine and isoleucine biosynthesis - Geoalkalibacter subterraneus
KEGG pathway gsb00290
Organism: Geoalkalibacter subterraneus (Prokaryotes > Bacteria > Thermodesulfobacteriota > Geoalkalibacter)
Projected from a reference pathway through KEGG orthologs, so not all of it need apply to this organism.
Class: Metabolism > Amino acid metabolism

Valine/isoleucine biosynthesis, pyruvate => valine / 2-oxobutanoate => isoleucine (module M00019, complete in this genome)
(1) Pyruvate => (S)-2-Acetolactate. (S)-2-Acetolactate + CO2 <=> 2 Pyruvate (R00226, EC 2.2.1.6). Catalysed by acetolactate synthase I/II/III large subunit: GSUB_08785, GSUB_10925, GSUB_12790; acetolactate synthase I/III small subunit: GSUB_10920.
(2) (S)-2-Acetolactate <=> 3-Hydroxy-3-methyl-2-oxobutanoic acid (R05071, EC 1.1.1.86). Catalysed by ketol-acid reductoisomerase: GSUB_10915.
(3) 3-Hydroxy-3-methyl-2-oxobutanoic acid <=> (R)-2,3-Dihydroxy-3-methylbutanoate. (R)-2,3-Dihydroxy-3-methylbutanoate + NADP+ <=> 3-Hydroxy-3-methyl-2-oxobutanoic acid + NADPH + H+ (R04440, EC 1.1.1.86). Catalysed by ketol-acid reductoisomerase: GSUB_10915.
* Alternative to steps 2-3: (S)-2-Acetolactate => (R)-2,3-Dihydroxy-3-methylbutanoate. (R)-2,3-Dihydroxy-3-methylbutanoate + NADP+ <=> (S)-2-Acetolactate + NADPH + H+ (R04439, EC 1.1.1.86). Catalysed by ketol-acid reductoisomerase: GSUB_10915.
(4) (R)-2,3-Dihydroxy-3-methylbutanoate => 3-Methyl-2-oxobutanoic acid. (R)-2,3-Dihydroxy-3-methylbutanoate <=> 3-Methyl-2-oxobutanoic acid + H2O (R04441, EC 4.2.1.9). Catalysed by dihydroxy-acid dehydratase: GSUB_10930.
(5) 3-Methyl-2-oxobutanoic acid => L-Valine. L-Valine + 2-Oxoglutarate <=> 3-Methyl-2-oxobutanoic acid + L-Glutamate (R01214, EC 2.6.1.42). Catalysed by branched-chain amino acid aminotransferase: GSUB_01955, GSUB_04405.
(6) New starting compound: 2-Oxobutanoate => (S)-2-Aceto-2-hydroxybutanoate. Pyruvate + 2-Oxobutanoate <=> (S)-2-Aceto-2-hydroxybutanoate + CO2 (R08648, EC 2.2.1.6). Catalysed by acetolactate synthase I/II/III large subunit: GSUB_08785, GSUB_10925, GSUB_12790; acetolactate synthase I/III small subunit: GSUB_10920.
(7) (S)-2-Aceto-2-hydroxybutanoate <=> (R)-3-Hydroxy-3-methyl-2-oxopentanoate (R05069, EC 1.1.1.86). Catalysed by ketol-acid reductoisomerase: GSUB_10915.
(8) (R)-3-Hydroxy-3-methyl-2-oxopentanoate <=> (R)-2,3-Dihydroxy-3-methylpentanoate. (R)-2,3-Dihydroxy-3-methylpentanoate + NADP+ <=> (R)-3-Hydroxy-3-methyl-2-oxopentanoate + NADPH + H+ (R05068, EC 1.1.1.86). Catalysed by ketol-acid reductoisomerase: GSUB_10915.
(9) (R)-2,3-Dihydroxy-3-methylpentanoate => (S)-3-Methyl-2-oxopentanoic acid. (R)-2,3-Dihydroxy-3-methylpentanoate <=> (S)-3-Methyl-2-oxopentanoic acid + H2O (R05070, EC 4.2.1.9). Catalysed by dihydroxy-acid dehydratase: GSUB_10930.
(10) (S)-3-Methyl-2-oxopentanoic acid => L-Isoleucine. L-Isoleucine + 2-Oxoglutarate <=> (S)-3-Methyl-2-oxopentanoic acid + L-Glutamate (R02199, EC 2.6.1.42). Catalysed by branched-chain amino acid aminotransferase: GSUB_01955, GSUB_04405.

Leucine biosynthesis, 2-oxoisovalerate => 2-oxoisocaproate (module M00432, complete in this genome)
(1) 3-Methyl-2-oxobutanoic acid + Acetyl-CoA => alpha-Isopropylmalate. alpha-Isopropylmalate + CoA <=> Acetyl-CoA + 3-Methyl-2-oxobutanoic acid + H2O (R01213, EC 2.3.3.13). Catalysed by 2-isopropylmalate synthase: GSUB_10905, GSUB_12340.
(2) alpha-Isopropylmalate <=> (2R,3S)-3-Isopropylmalate. alpha-Isopropylmalate <=> 2-Isopropylmaleate + H2O (R03968, EC 4.2.1.33). Catalysed by 3-isopropylmalate/(R)-2-methylmalate dehydratase large subunit: GSUB_10900; 3-isopropylmalate/(R)-2-methylmalate dehydratase small subunit: GSUB_10895. Then: (2R,3S)-3-Isopropylmalate <=> 2-Isopropylmaleate + H2O (R04001, EC 4.2.1.33). Catalysed by 3-isopropylmalate/(R)-2-methylmalate dehydratase large subunit: GSUB_10900; 3-isopropylmalate/(R)-2-methylmalate dehydratase small subunit: GSUB_10895.
(3) (2R,3S)-3-Isopropylmalate => 4-Methyl-2-oxopentanoate. (2R,3S)-3-Isopropylmalate + NAD+ <=> (2S)-2-Isopropyl-3-oxosuccinate + NADH + H+ (R04426, EC 1.1.1.85). Catalysed by 3-isopropylmalate dehydrogenase: GSUB_10890. Then: 4-Methyl-2-oxopentanoate + CO2 <=> (2S)-2-Isopropyl-3-oxosuccinate (R01652). Non-enzymatic.

Isoleucine biosynthesis, pyruvate => 2-oxobutanoate (module M00535, partly present)
(1) Pyruvate => (R)-2-Methylmalate. Reaction R07399. No gene is listed for this step.
(2) (R)-2-Methylmalate => 2-Methylmaleate. (R)-2-Methylmalate <=> 2-Methylmaleate + H2O (R03896, EC 4.2.1.35). Catalysed by 3-isopropylmalate/(R)-2-methylmalate dehydratase large subunit: GSUB_10900; 3-isopropylmalate/(R)-2-methylmalate dehydratase small subunit: GSUB_10895.
(3) 2-Methylmaleate => D-erythro-3-Methylmalate. 2-Methylmaleate + H2O <=> D-erythro-3-Methylmalate (R03898, EC 4.2.1.35). Catalysed by 3-isopropylmalate/(R)-2-methylmalate dehydratase large subunit: GSUB_10900; 3-isopropylmalate/(R)-2-methylmalate dehydratase small subunit: GSUB_10895.
(4) D-erythro-3-Methylmalate => 2-Oxobutanoate. 2-Oxobutanoate + CO2 + NADH + H+ <=> D-erythro-3-Methylmalate + NAD+ (R00994, EC 1.1.1.85). Catalysed by 3-isopropylmalate dehydrogenase: GSUB_10890.

Further reactions
* L-Threonine => 2-Oxobutanoate. L-Threonine <=> 2-Oxobutanoate + Ammonia (R00996, EC 4.3.1.19). Catalysed by threonine dehydratase: GSUB_11490.
* 3-Methyl-2-oxobutanoic acid <=> L-Valine. L-Valine + Pyruvate <=> 3-Methyl-2-oxobutanoic acid + L-Alanine (R01215, EC 2.6.1.66). Catalysed by alanine-synthesizing transaminase: GSUB_16390.
* L-Leucine <=> 4-Methyl-2-oxopentanoate. L-Leucine + 2-Oxoglutarate <=> 4-Methyl-2-oxopentanoate + L-Glutamate (R01090, EC 2.6.1.42). Catalysed by branched-chain amino acid aminotransferase: GSUB_01955, GSUB_04405.

Modules complete in this genome
* Valine/isoleucine biosynthesis, pyruvate => valine / 2-oxobutanoate => isoleucine (M00019)
* Isoleucine biosynthesis, threonine => 2-oxobutanoate => isoleucine (M00570)
* Leucine biosynthesis, 2-oxoisovalerate => 2-oxoisocaproate (M00432)
